Organism: Pseudomonas vranovensis. Proteins placed by automatic annotation (unreviewed entries).

Member: D-glycero-beta-D-manno-heptose 1-phosphate adenylyltransferase (EC 2.7.7.70); D-glycero-beta-D-manno-heptose-7-phosphate kinase (EC 2.7.1.167). Genes: hldE (BHU25_04420, A0A423DYD3)
  D-glycero-beta-D-manno-heptose 1-phosphate + ATP + H(+) = ADP-D-glycero-beta-D-manno-heptose + diphosphate [RHEA:27465]
  D-glycero-beta-D-manno-heptose 7-phosphate + ATP = D-glycero-beta-D-manno-heptose 1,7-bisphosphate + ADP + H(+) [RHEA:27473]
Member: lipid IVA 3-deoxy-D-manno-octulosonic acid transferase (EC 2.4.99.12). Genes: BHU25_04450 (A0A423DYD2)
  lipid IVA (E. coli) + CMP-3-deoxy-beta-D-manno-octulosonate = alpha-Kdo-(2->6)-lipid IVA (E. coli) + CMP + H(+) [RHEA:28066]
Other members. Genes: BHU25_07595 (A0A423DV50)

Pathway: LPS core biosynthesis (bacterial outer membrane biogenesis) in Pseudomonas vranovensis.
